# Other types of O-glycan biosynthesis - Trueperella pyogenes TP6375
KEGG pathway tpy00514
Organism: Trueperella pyogenes TP6375 (Prokaryotes > Bacteria > Actinomycetota > Trueperella)
Genes are placed on KEGG's reference pathway by orthology. The organism may not use every step.
Class: Metabolism > Glycan biosynthesis and metabolism

Reactions
- Dolichyl phosphate D-mannose + [Protein]-L-serine <=> Dolichyl phosphate + G13027 (R07620, EC 2.4.1.109). Catalysed by dolichyl-phosphate-mannose-protein mannosyltransferase: CQ11_05920.
